Organism: Catenovulum maritimum. Proteins placed by automatic annotation (unreviewed entries).

Sub-pathway: spermidine from putrescine
Step 1 of 1: spermidine synthase (EC 2.5.1.16). Genes: speE (XM47_16595, A0A0J8GMJ8), speE (XM47_05145, A0A0J8GZJ9)
  S-adenosyl 3-(methylsulfanyl)propylamine + putrescine = S-methyl-5'-thioadenosine + spermidine + H(+) [RHEA:12721]

Pathway: spermidine biosynthesis (amine and polyamine biosynthesis) in Catenovulum maritimum.
